Organism: Atlantibacter hermannii NBRC 105704. Proteins placed by automatic annotation (unreviewed entries).

Other members. Genes: EH105704_22_00140 (H5V797)

Pathway: alginate biosynthesis (glycan biosynthesis) in Atlantibacter hermannii NBRC 105704.
